Organism: Bradyrhizobium icense. Proteins placed by automatic annotation (unreviewed entries).

Sub-pathway: isopentenyl diphosphate from 1-deoxy-D-xylulose 5-phosphate
Step 1 of 6: 1-deoxy-D-xylulose-5-phosphate reductoisomerase (EC 1.1.1.267). Genes: dxr (LMTR13_19015, A0A1B1USF4)
  2-C-methyl-D-erythritol 4-phosphate + NADP(+) = 1-deoxy-D-xylulose 5-phosphate + NADPH + H(+) [RHEA:13717]
Step 3 of 6: 4-(cytidine 5'-diphospho)-2-C-methyl-D-erythritol kinase (EC 2.7.1.148). Genes: ispE (LMTR13_07475, A0A1B1UB97)
  4-CDP-2-C-methyl-D-erythritol + ATP = 4-CDP-2-C-methyl-D-erythritol 2-phosphate + ADP + H(+) [RHEA:18437]
Step 4 of 6: 2-C-methyl-D-erythritol 2,4-cyclodiphosphate synthase (EC 4.6.1.12); 2-C-methyl-D-erythritol 4-phosphate cytidylyltransferase (EC 2.7.7.60). Genes: ispDF (LMTR13_20490, A0A1B1UHH7)
  4-CDP-2-C-methyl-D-erythritol 2-phosphate = 2-C-methyl-D-erythritol 2,4-cyclic diphosphate + CMP [RHEA:23864]
  2-C-methyl-D-erythritol 4-phosphate + CTP + H(+) = 4-CDP-2-C-methyl-D-erythritol + diphosphate [RHEA:13429]
Step 5 of 6: (E)-4-hydroxy-3-methylbut-2-enyl-diphosphate synthase (flavodoxin) (EC 1.17.7.3). Genes: ispG (LMTR13_01455, A0A1B1U8G0)
  (2E)-4-hydroxy-3-methylbut-2-enyl diphosphate + oxidized [flavodoxin] + H2O + 2 H(+) = 2-C-methyl-D-erythritol 2,4-cyclic diphosphate + reduced [flavodoxin] [RHEA:43604]
Step 6 of 6: 4-hydroxy-3-methylbut-2-enyl diphosphate reductase (EC 1.17.7.4). Genes: ispH (LMTR13_03500, A0A1B1U9D7), ispH (LMTR13_28315, A0A1B1UKX5)
  dimethylallyl diphosphate + 2 oxidized [2Fe-2S]-[ferredoxin] + H2O = (2E)-4-hydroxy-3-methylbut-2-enyl diphosphate + 2 reduced [2Fe-2S]-[ferredoxin] + 2 H(+) [RHEA:24825]
  isopentenyl diphosphate + 2 oxidized [2Fe-2S]-[ferredoxin] + H2O = (2E)-4-hydroxy-3-methylbut-2-enyl diphosphate + 2 reduced [2Fe-2S]-[ferredoxin] + 2 H(+) [RHEA:24488]

Pathway: isopentenyl diphosphate biosynthesis via DXP pathway (isoprenoid biosynthesis) in Bradyrhizobium icense.
